Degradation of flavonoids - Pseudomonas wayambapalatensis
KEGG pathway pwy00946
Organism: Pseudomonas wayambapalatensis (Prokaryotes > Bacteria > other Gammaproteobacteria > Pseudomonas)
Projected from a reference pathway through KEGG orthologs, so not all of it need apply to this organism.
Class: Metabolism > Biosynthesis of other secondary metabolites

Flavonoids are polyphenolic compounds with the C6-C3-C6 skeleton structure. Natural flavonoids, including their O-glycoside and C-glycoside forms, are synthesized as plant secondary metabolites and thus ubiquitously found in foods of plant origin. Because of the potential health benefits of dietary flavonoids, there has been much interest in characterizing the involvement of gut microbiome and identifying key metabolites and their interactions. For example, equol metabolized from soy products is known to have estrogenic activity.

Reactions:
* Daidzin => Daidzein. Daidzin + H2O <=> Daidzein + beta-D-Glucose (R13051, EC 3.2.1.21). Catalysed by beta-glucosidase: bglX (HU734_006260).
* Genistin => Genistein. Genistin + H2O <=> Genistein + beta-D-Glucose (R13052, EC 3.2.1.21). Catalysed by beta-glucosidase: bglX.
* Isoquercitrin => Quercetin. Isoquercitrin + H2O <=> Quercetin + beta-D-Glucose (R13065, EC 3.2.1.21). Catalysed by beta-glucosidase: bglX.
* Naringenin 7-O-beta-D-glucoside => Naringenin. Naringenin 7-O-beta-D-glucoside + H2O <=> Naringenin + beta-D-Glucose (R13081, EC 3.2.1.21). Catalysed by beta-glucosidase: bglX.
